rosmarinic acid biosynthesis I

Organism: Camellia sinensis
Source: TeaCyc enzyme list, placed on PMN pathways by enzyme name (computationally predicted pathway/genome database)

Identifier: PWY-5048
Pathway class: Rosmarinate Biosynthesis
Part of: superpathway of rosmarinic acid biosynthesis
Linked pathways: L-tyrosine -> rosmarinic acid biosynthesis II -> L-tyrosine biosynthesis II
Expected taxonomic range: Tracheophyta
Expected taxonomic range: Tracheophyta
References: PMID 12482446, 12721853, 16133208, 11943155, 5484678, 15284489

Summary (from the reference record of this pathway):
General background: Rosmarinic acid (RA) is an ester of caffeic acid and 3,4-dihydrophenyllactic acid and is widely spread in species of the Lamiaceae and Boraginaceae [PMID 12482446] but also occurs in lower plants such as ferns and hornworts [PMID 12721853]. Beside rosmarinic acid its 3'-O-β-glucoside (rosmarinic acid 3'-O-β-glucoside) has been identified in the hornwort Anthoceros agrestis [PMID 16133208] accumulating up to 1% of the cell dry weight. Other rosmarinic acid derivatives of biological importance are lithospermic acid, a conjugate of rosmarinic acid and caffeic acid, and lithospermic acid B a dimer of rosmarinic acid [PMID 12482446]. The biosynthesis of rosmarinic acid has been extensively studied for two reasons. Rosmarinic acid has been shown to be a useful compound with regard to medicine virtue and as food additive. In addition, RA is considered as a preformed, constitutively accumulated compound involved in the defense against microbes. The other reason was the challenge to unravel the interesting biosynthesis consisting of two parallel biosynthetic pathways that have to be regulated in a coordinated manner [PMID 11943155]. About the pathway: The first report about the biosynthetic route of rosmarinic acid was published in 1970 [PMID 5484678] demonstrating the involvement of two aromatic amino acids, L-tyrosine and L-phenylalanine in the biogenesis of rosmarinate. Since then the entire pathway has been elucidated, mostly in Coleus blumei (syn. Solenostemon scutellarioides - Lamiaceae family) including most of the involved enzymatic steps. Coumaroyl-CoA is one of the essential components being used for the assembly of rosmarinic acid. It is derived from L-phenylalanine in three well characterized enzymatic steps in plants catalyzed by L-phenylalanine-ammonia-lyase (PAL), cinnamic acid 4-hydroxylase (C4H) and 4-coumaric acid-CoA ligase (4CL) (compare phenylpropanoid biosynthesis, initial reactions). Some of those enzymes have been purified from lower plants like hornworts as well [PMID 12721853] indicating that the general biosynthetic route of rosmarinic acid seems to be identical in higher and lower plants. The other metabolic branch contributing to the biosynthesis of RA originates from L-tyrosine resulting in the formation of 4-hydroxyphenyllactate (4HPL). The two moieties of the parallel pathways are connected by rosmarinic acid synthase (RAS) catalyzing a transesterification reaction. The RAS accepted caffeoyl-CoA and 3,4-dihydroxyphenyllactic acid (DHPL) resulting in the formation of rosmarinic acid. It should be noted that only the R(+)-stereoisomer of 3,4-dihydroxyphenyllactic acid is accepted by the RAS. On the other side 4-coumaroyl-CoA and either DHPL or its monohydroxylated isomer, 4-hydroxyphenyllactic acid (pHPL) was converted to their corresponding coumaroyl-hydroxyphenyllactates. The enzymatic capability of RAS and the precedent enzyme hydroxypuruvate reductase [PMID 15284489] to accept different substrates (mono- or dihydroxylated forms of phenyllactates/phenylacetates) prompted the proposition for a potential second biosynthetic route for RA (rosmarinic acid biosynthesis II). The last steps in this pathway are catalyzed by two cytochrome P450 dependent monooxygenases introducing hydroxyl groups to the 3- and 3'-position of 4-coumaroyl-4'-hydroxyphenyllactate [PMID 11943155]. Whereas the 3-hydroxylation of this hydroxycinnamic acid ester has been established the 3'-hydroxylation has yet to be fully characterized.

Reactions in order:
1. L-phenylalanine => trans-cinnamate + ammonium (EC 4.3.1.25, 4.3.1.24; PHENYLALANINE-AMMONIA-LYASE-RXN)
   enzyme: phenylalanine ammonia-lyase, encoded by CSS0041448, CSS0021474, CSS0001442, CSS0010367, CSS0034802, CSS0048281, CSS0018870
2. H+ + trans-cinnamate + dioxygen + NADPH => H2O + NADP+ + 4-coumarate (EC 1.14.13.11; TRANS-CINNAMATE-4-MONOOXYGENASE-RXN)
   enzyme: cinnamate 4-hydroxylase, encoded by CSS0002506, CSS0002737, CSS0005999, CSS0011139
3. 4-coumarate + coenzyme A + ATP => (E)-4-coumaroyl-CoA + AMP + diphosphate (EC 6.2.1.12; 4-COUMARATE--COA-LIGASE-RXN)
   enzyme: 4-coumarate--CoA ligase, encoded by CSS0021080, CSS0002477, CSS0003013, CSS0003736, CSS0006766, CSS0011741, CSS0016246
4. (R+)-3-(4-hydroxyphenyl)lactate + (E)-4-coumaroyl-CoA => 4-coumaroyl-4'-hydroxyphenyllactate + coenzyme A (EC 2.3.1.-; RXN-7626)
   no enzyme is linked to this step in the database
5. 4-coumaroyl-4'-hydroxyphenyllactate + a reduced [NADPH-hemoprotein reductase] + dioxygen => 4-coumaroyl-3',4'-dihydroxyphenyllactate + an oxidized [NADPH-hemoprotein reductase] + H2O (EC 1.14.14.-; RXN-7630)
   no enzyme is linked to this step in the database
6. 4-coumaroyl-3',4'-dihydroxyphenyllactate + a reduced [NADPH-hemoprotein reductase] + dioxygen => rosmarinate + an oxidized [NADPH-hemoprotein reductase] + H2O (EC 1.14.14.-; RXN-7631)
   no enzyme is linked to this step in the database
7. 4-coumaroyl-4'-hydroxyphenyllactate + a reduced [NADPH-hemoprotein reductase] + dioxygen => caffeoyl-4'-hydroxyphenyllactate + an oxidized [NADPH-hemoprotein reductase] + H2O (EC 1.14.14.-; RXN-7628)
   no enzyme is linked to this step in the database
   follows step 4
8. caffeoyl-4'-hydroxyphenyllactate + a reduced [NADPH-hemoprotein reductase] + dioxygen => rosmarinate + an oxidized [NADPH-hemoprotein reductase] + H2O (EC 1.14.14.-; RXN-7629)
   no enzyme is linked to this step in the database
9. L-tyrosine + 2-oxoglutarate <=> 3-(4-hydroxyphenyl)pyruvate + L-glutamate (EC 2.6.1.1, 2.6.1.57, 2.6.1.5, 2.6.1.27; TYROSINE-AMINOTRANSFERASE-RXN)
   enzyme: tyrosine aminotransferase, encoded by CSS0021419, CSS0042615, CSS0000137, CSS0005541, CSS0007566, CSS0027866, CSS0028146, CSS0030039, CSS0045477, CSS0046229, CSS0036124
10. 3-(4-hydroxyphenyl)pyruvate + NAD(P)H + H+ => (R+)-3-(4-hydroxyphenyl)lactate + NAD(P)+ (EC 1.1.1.237; 1.1.1.222-RXN)
   enzyme: (R+)-3-(4-hydroxyphenyl)lactate:NADP+ oxidoreductase, encoded by CSS0019631, CSS0032401, CSS0049207

Genes (32): CSS0041448, CSS0021474, CSS0001442, CSS0010367, CSS0034802, CSS0048281, CSS0018870, CSS0002506, CSS0002737, CSS0005999, CSS0011139, CSS0021080, CSS0002477, CSS0003013, CSS0003736, CSS0006766, CSS0011741, CSS0016246, CSS0021419, CSS0042615, CSS0000137, CSS0005541, CSS0007566, CSS0027866, CSS0028146, CSS0030039, CSS0045477, CSS0046229, CSS0036124, CSS0019631, CSS0032401, CSS0049207
